A KEGG organism pathway
Organism: Paraconexibacter sp. AEG42_29 (Prokaryotes > Bacteria > Actinomycetota > Paraconexibacter)
Projected from a reference pathway through KEGG orthologs, so not all of it need apply to this organism.
Only part of this genome's gene assignments is listed here.

## Reactions
UDP-glucose <=> UDP-glucuronate. UDP-glucose + H2O + 2 NAD+ <=> UDP-glucuronate + 2 NADH + 2 H+ (R00286, EC 1.1.1.22). Catalysed by UDPglucose 6-dehydrogenase: tuaD (DSM112329_01606).
beta-D-Glucuronoside => D-Glucuronate. H2O + beta-D-Glucuronoside <=> D-Glucuronate + Alcohol (R01478, EC 3.2.1.31). Catalysed by beta-glucuronidase: uidA (DSM112329_05235).
D-Xylulose <=> D-Xylulose 5-phosphate. ATP + D-Xylulose <=> ADP + D-Xylulose 5-phosphate (R01639, EC 2.7.1.17). Catalysed by xylulokinase: xylB_3 (DSM112329_02518).
D-Xylose <=> D-Xylulose (R01432, EC 5.3.1.5). Catalysed by xylose isomerase: xylA (DSM112329_02519).

Name of this pathway: Pentose and glucuronate interconversions - Paraconexibacter sp. AEG42_29
KEGG pathway parq00040
Class: Metabolism > Carbohydrate metabolism
